Protein lipoylation via endogenous pathway in Coturnix japonica

Class: Protein modification. Proteins placed by automatic annotation (unreviewed entries).

Sub-pathway: protein N(6)-(lipoyl)lysine from octanoyl-[acyl-carrier-protein]
Step 1 of 2: lipoyl(octanoyl) transferase (EC 2.3.1.181). Genes: LIPT2 (A0A8C2T361)
  octanoyl-[ACP] + L-lysyl-[protein] = N(6)-octanoyl-L-lysyl-[protein] + holo-[ACP] + H(+) [RHEA:17665]
Step 2 of 2: lipoyl synthase (EC 2.8.1.8). Genes: LIAS (A0A8C2U4Y8)
  [[Fe-S] cluster scaffold protein carrying a second [4Fe-4S](2+) cluster] + N(6)-octanoyl-L-lysyl-[protein] + 2 oxidized [2Fe-2S]-[ferredoxin] + 2 S-adenosyl-L-methionine + 4 H(+) = [[Fe-S] cluster scaffold protein] + N(6)-[(R)-dihydrolipoyl]-L-lysyl-[protein] + 4 Fe(3+) + 2 hydrogen sulfide + 2 5'-deoxyadenosine + 2 L-methionine + 2 reduced [2Fe-2S]-[ferredoxin] [RHEA:16585]
